# kmt2e
Organism: Xenopus tropicalis

Receptors in cell-cell communication lists:
- trem2: listed by ConnectomeDB2025; inferred from the human pair; PMID 23958951